LPS core biosynthesis in Micromonospora eburnea

Class: Bacterial outer membrane biogenesis. Proteins placed by automatic annotation (unreviewed entries).

Member: D-glycero-beta-D-manno-heptose 1-phosphate adenylyltransferase (EC 2.7.7.70). Genes: GA0070604_0387 (A0A1C6TRJ4)
  D-glycero-beta-D-manno-heptose 1-phosphate + ATP + H(+) = ADP-D-glycero-beta-D-manno-heptose + diphosphate [RHEA:27465]
